One subsystem of 9601 (GEMsforTrophicLevels), a genome-scale metabolic model of Pongo abelii: 11 reactions and 7 genes.

1. 3Beta-Hydroxy-Delta5-Steroid Dehydrogenase, EC 1.1.1.145
   NAD+ + pregnenolone -> H+ + NADH + pregn-5-ene-3,20-dione  (cytosol)
   Genes: HSD3B1
   Evidence: PMID 2243100, 2770297, 1944309, 12832414

2. Steroid Delta-Isomerase, EC 5.3.3.1
   pregn-5-ene-3,20-dione -> progesterone  (cytosol)
   Genes: HSD3B1
   Evidence: PMID 2243100, 2770297, 1944309, 12832414

3. Steroid 17Alpha-Monooxygenase, EC 1.14.99.9
   H+ + NADPH + O2 + progesterone -> 17alpha-hydroxyprogesterone + H2O + NADP+  (cytosol)
   Genes: CYP17A1
   Evidence: PMID 10406467

4. HMR_1985, EC 1.14.99.-
   17alpha-hydroxyprogesterone + NADPH + O2 -> 4-androstene-3,17-dione + acetate + H2O + NADP+  (cytosol)
   Genes: CYP17A1 or ENSPPYG00000003878
   Evidence: PMID 7578007, 10049998

5. Steroid 21-Monooxygenase, EC 1.14.99.10
   17alpha-hydroxyprogesterone + H+ + NADPH + O2 -> 11-deoxycortisol + H2O + NADP+  (cytosol)
   Genes: LOC100461354
   Evidence: PMID 3487786, 3038528

6. HMR_1987, EC 1.14.99.-
   17alpha-hydroxyprogesterone + NADPH + O2 <-> 4-androstene-3,17-dione + acetate + H2O + NADP+  (endoplasmic reticulum)
   Genes: CYP17A1 or ENSPPYG00000003878
   Evidence: PMID 7578007, 10049998

7. HMR_1995, EC 1.14.15.4
   11-deoxycortisol + H+ + NADPH + O2 -> cortisol + H2O + NADP+  (mitochondria)
   Genes: CYP11B1 or CYP11B2
   Evidence: PMID 2592361, 1741400, 9536209

8. HMR_2000, EC 1.14.15.4, 1.14.99.-
   cortisol + H+ + 2 NADPH + O2 -> 11beta-hydroxyandrost-4-ene-3,17-dione + acetate + 2 H2O + 2 NADP+  (mitochondria)
   Genes: CYP17A1 or ENSPPYG00000003878 or CYP11B1 or CYP11B2
   Evidence: PMID 10049998

9. 11Beta-Hydroxysteroid Dehydrogenase, EC 1.1.1.146
   cortisol + NADP+ -> cortisone + H+ + NADPH  (cytosol)
   Genes: HSD11B1
   Evidence: PMID 1885595

10. HMR_1999, EC 1.14.15.4, 1.14.99.9
   cortisol + H+ + 2 NADPH + O2 -> 11beta-hydroxyandrost-4-ene-3,17-dione + acetate + 2 H2O + 2 NADP+  (cytosol)
   Genes: CYP17A1 or ENSPPYG00000003878 or CYP11B1 or CYP11B2
   Evidence: PMID 10049998

11. HMR_2001, EC 1.14.15.4, 1.14.99.-
   cortisol + H+ + 2 NADPH + O2 -> 11beta-hydroxyandrost-4-ene-3,17-dione + acetate + 2 H2O + 2 NADP+  (endoplasmic reticulum)
   Genes: CYP17A1 or ENSPPYG00000003878 or CYP11B1 or CYP11B2
   Evidence: PMID 10049998

Genes: HSD3B1, CYP17A1, ENSPPYG00000003878, LOC100461354, CYP11B1, CYP11B2, HSD11B1

Subsystem: Glucocorticoid biosynthesis